Organism: Oryza sativa Japonica Group
Source: MapMan bin assignment (MapMan store resource 541)

Genes assigned to this bin (1):
- LOC4352028 (phosphoglucan, water dikinase, chloroplastic-like)

MapMan bin: Carbohydrate metabolism > starch metabolism > degradation > phosphorylation > phosphoglucan, water dikinase (PWD)
Identifier: 3.2.3.1.2
Parent bin: Carbohydrate metabolism > starch metabolism > degradation > phosphorylation
